Pathway: Sulfur relay system - Aegilops tauschii (wheat D)
KEGG pathway ats04122
Organism: Aegilops tauschii (wheat D) (Eukaryotes > Plants > Monocots > Grass family)
Derived from the reference map by orthology, which does not show that the pathway is active here.
Class: Genetic Information Processing > Folding, sorting and degradation

Interactions and regulation (reference wiring, genes placed by orthology):
- Key: -> activation, -| inhibition, => induced expression, =| repressed expression, --- binding, -+- dissociation, ..> indirect effect, -/- lost interaction, ... state change.
- 109751129 [iscS] -> 109776073 [TST] group (109776073 [TST], 109776074 [TST], 109781093 [TST], 109743171 [TST], 109741506 [TST])
- 109776073 [TST] group -> 109759609 [MOCS3]
- 109770929 [CTU1] -> 109779455 [CTU2]
- 109751129 [iscS] -> 109759609 [MOCS3]
- 109744092 [URM1] -> 109759609 [MOCS3]
- 109754364 [MOCS2B] --- 109759609 [MOCS3]

Genes:
- 109751129: cysteine desulfurase, mitochondrial [K04487; EC 2.8.1.7]
- 109776073: thiosulfate/3-mercaptopyruvate sulfurtransferase 1, mitochondrial-like [K01011; EC 2.8.1.1, 2.8.1.2]
- 109776074: thiosulfate/3-mercaptopyruvate sulfurtransferase 1, mitochondrial-like [K01011; EC 2.8.1.1, 2.8.1.2]
- 109781093: thiosulfate/3-mercaptopyruvate sulfurtransferase 1, mitochondrial-like isoform X1 [K01011; EC 2.8.1.1, 2.8.1.2]
- 109743171: uncharacterized protein LOC109743171 isoform X1 [K01011; EC 2.8.1.1, 2.8.1.2]
- 109741506: thiosulfate/3-mercaptopyruvate sulfurtransferase 2-like isoform X1 [K01011; EC 2.8.1.1, 2.8.1.2]
- 109744092: ubiquitin-related modifier 1 homolog [K12161]
- 109759609: adenylyltransferase and sulfurtransferase MOCS3-1 [K11996; EC 2.7.7.80, 2.8.1.11]
- 109770929: cytoplasmic tRNA 2-thiolation protein 1 [K14168; EC 2.7.7.-]
- 109779455: cytoplasmic tRNA 2-thiolation protein 2 [K14169]
- 109754364: molybdopterin synthase catalytic subunit [K03635; EC 2.8.1.12]
- 109742821: GTP 3',8-cyclase, mitochondrial [K03639; EC 4.1.99.22]
- 109753904: cyclic pyranopterin monophosphate synthase, mitochondrial [K03637; EC 4.6.1.17]
